Trehalose biosynthesis in Jannaschia seohaensis

Class: Glycan biosynthesis. Proteins placed by automatic annotation (unreviewed entries).

Member: trehalose-phosphatase (EC 3.1.3.12). Genes: BCF38_101801 (A0A2Y9A5F5)
  alpha,alpha-trehalose 6-phosphate + H2O = alpha,alpha-trehalose + phosphate [RHEA:23420]
